Organism: Fragaria vesca subsp. Vesca
Source: Fvesca_vescaCyc enzyme list, placed on PMN pathways by enzyme name (computationally predicted pathway/genome database)

Reactions in order:
1. D-ribulose 5-phosphate <=> D-xylulose 5-phosphate (EC 5.1.3.1)
   enzyme: ribulose-phosphate 3-epimerase, encoded by FvH4_6g53180, FvH4_6g53340, FvH4_5g14630
2. D-ribulose 5-phosphate <=> D-ribose 5-phosphate (EC 5.3.1.6)
   enzyme: ribose-5-phosphate isomerase, encoded by FvH4_3g11560, FvH4_4g32160, FvH4_6g03160, FvH4_6g03430, FvH4_1g20420
3. D-ribose 5-phosphate + D-xylulose 5-phosphate <=> D-sedoheptulose 7-phosphate + D-glyceraldehyde 3-phosphate (EC 2.2.1.1)
   enzyme: transketolase, encoded by FvH4_7g11510
   follows step 1
4. D-sedoheptulose 7-phosphate + D-glyceraldehyde 3-phosphate <=> β-D-fructofuranose 6-phosphate + D-erythrose 4-phosphate (EC 2.2.1.2)
   enzyme: transaldolase, encoded by FvH4_7g11510, FvH4_4g22560, FvH4_5g00280
5. D-erythrose 4-phosphate + D-xylulose 5-phosphate <=> β-D-fructofuranose 6-phosphate + D-glyceraldehyde 3-phosphate (EC 2.2.1.1)
   enzyme: transketolase, encoded by FvH4_7g11510

Genes (11): FvH4_6g53180, FvH4_6g53340, FvH4_5g14630, FvH4_3g11560, FvH4_4g32160, FvH4_6g03160, FvH4_6g03430, FvH4_1g20420, FvH4_7g11510, FvH4_4g22560, FvH4_5g00280

Pathway name: pentose phosphate pathway (non-oxidative branch)

Identifier: NONOXIPENT-PWY
Pathway class: Pentose Phosphate Pathways
Part of: pentose phosphate pathway
Linked pathways: D-ribulose 5-phosphate -> pentose phosphate pathway (oxidative branch) I
Evidence in the reference record: experimental

Summary (from the reference record of this pathway):
General Information: The pentose phosphate pathway is an alternative way of oxidizing glucose. This oxidation is coupled with NADPH synthesis. The pathway has two primary reaction sequences: the pentose phosphate pathway (oxidative branch) I and the pentose phosphate pathway (non-oxidative branch). In the former, β-D-glucose 6-phosphate is oxidized to D-ribulose 5-phosphate; this step is the source of reducing equivalents for biosynthesis reactions in the shape of NADPH. The subsequent non-oxidative portion (the branch represented here) represents a series of transaldolase and transketolase reactions, in which D-ribulose 5-phosphate is converted into β-D-fructofuranose 6-phosphate and D-glyceraldehyde 3-phosphate. As a result this pathway is a source of reducing power and is also important for the conversion of hexoses to pentoses. This pathway is usually understood to be cytosolic. However, it was shown in spinach that the complete set of pentose phosphate pathway enzymes could be found in the chloroplasts of leaf cells, whereas only enzymes covering the first two steps of the pathway could be found in the cytosol [PMID 12228497]. Additional information on the pathway and its enzymatic regulation can be found in.
